# amino acid metabolism > degradation > glutamate family > arginine;amino acid metabolism > synthesis

Organism: Chlamydomonas reinhardtii
Source: MapMan bin assignment (MapMan 3, JGI v5.5)

amino acid metabolism > degradation > glutamate family > arginine;amino acid metabolism > synthesis > glutamate family (1):
- CHLRE_03g154550v5 (uncharacterized protein)

Parent bin: amino acid metabolism > degradation > glutamate family > arginine;amino acid metabolism
Child terms with annotated genes: amino acid metabolism > degradation > glutamate family > arginine;amino acid metabolism > synthesis > glutamate family (1)
